A KEGG organism pathway
Organism: Thermococcus guaymasensis (Prokaryotes > Archaea > Methanobacteriota > Thermococcus)
Genes are placed on KEGG's reference pathway by orthology. The organism may not use every step.

Genes
  X802_05370: 16S ribosomal RNA [K01977]
  X802_05380: 23S ribosomal RNA [K01980]
  X802_00430: 5S ribosomal RNA [K01985]
  X802_07000: 5S ribosomal RNA [K01985]
  X802_08305: 30S ribosomal protein S3 [K02984]
  X802_03075: 30S ribosomal protein S4 [K02987]
  X802_01090: 30S ribosomal protein S6 [K02991]
  X802_07020: 30S ribosomal protein S8 [K02995]
  rps17E (X802_08540): 30S ribosomal protein S17 [K02962]
  X802_09655: 30S ribosomal protein S19 [K02966]
  X802_06480: 30S ribosomal protein S24 [K02974]
  rps27e (X802_00280): 30S ribosomal protein S27 [K02978]
  X802_06485: 30S ribosomal protein S27 [K02977]
  X802_02150: 30S ribosomal protein S28 [K02979]
  X802_02765: 30S ribosomal protein S2 [K02967]
  X802_03110: 30S ribosomal protein S3 [K02982]
  X802_02870: 30S ribosomal protein S4P [K02986]
  X802_03035: 30S ribosomal protein S5 [K02988]
  X802_01860: 30S ribosomal protein S7 [K02992]
  X802_03060: 30S ribosomal protein S8 [K02994]
  X802_02790: 30S ribosomal protein S9 [K02996]
  rps10p (X802_09040): 30S ribosomal protein S10 [K02946]
  X802_02865: 30S ribosomal protein S11 [K02948]
  X802_01855: 30S ribosomal protein S12 [K02950]
  X802_02875: 30S ribosomal protein S13 [K02952]
  rps14P (X802_03065): 30S ribosomal protein S14 [K02954]
  X802_08290: 30S ribosomal protein S15 [K02956]
  X802_03090: 30S ribosomal protein S17 [K02961]
  rps19p (X802_03120): 30S ribosomal protein S19 [K02965]
  rpl4lp (X802_03135): 50S ribosomal protein L4 [K02930]
  rpl7ae (X802_02155): 50S ribosomal protein L7 [K02936]
  X802_03160: 50S ribosomal protein L16 [K02866]
  X802_02995: 50S ribosomal protein L14 [K02875]
  X802_02395: 50S ribosomal protein L15 [K02877]
  X802_02800: 50S ribosomal protein L18 [K02883]
  X802_01340: 50S ribosomal protein LX [K02944]
  rpl19e (X802_03045): 50S ribosomal protein L19 [K02885]
  X802_08150: 50S ribosomal protein L21 [K02889]
  X802_02145: 50S ribosomal protein L24 [K02896]
  X802_01845: 50S ribosomal protein L30 [K02908]
  X802_01350: 50S ribosomal protein L31 [K02910]
  X802_03050: 50S ribosomal protein L32 [K02912]
  rpl34e (X802_03005): 50S ribosomal protein L34 [K02915]
  X802_10700: 50S ribosomal protein L35 [K02917]
  rpl37e (X802_01610): 50S ribosomal protein L37 [K02922]
  rpl37ae (X802_07860): 50S ribosomal protein L37 [K02921]
  rpl39e (X802_01355): 50S ribosomal protein L39 [K02924]
  X802_02755: 50S ribosomal protein L40 [K02927]
  X802_09395: 50S ribosomal protein L5 [K02928]
  rpl44e (X802_00285): 50S ribosomal protein L44 [K02929]
  X802_06395: 50S ribosomal protein L1 [K02863]
  rpl2p (X802_03125): 50S ribosomal protein L2P [K02886]
  X802_03140: 50S ribosomal protein L3 [K02906]
  X802_03070: 50S ribosomal protein L5 [K02931]
  X802_03055: 50S ribosomal protein L6 [K02933]
  rplP0 (X802_06400): 50S ribosomal protein L10 [K02864]
  X802_06390: 50S ribosomal protein L11 [K02867]
  rpl12p (X802_06405): 50S ribosomal protein L12 [K02869]
  X802_02795: 50S ribosomal protein L13 [K02871]
  X802_03085: 50S ribosomal protein L14 [K02874]
  X802_03025: 50S ribosomal protein L15P [K02876]
  X802_03040: 50S ribosomal protein L18 [K02881]
  X802_03115: 50S ribosomal protein L22 [K02890]
  X802_03130: 50S ribosomal protein L23 [K02892]
  rpl24p (X802_03080): 50S ribosomal protein L24 [K02895]
  X802_03105: 50S ribosomal protein L29 [K02904]
  rpl30p (X802_03030): 50S ribosomal protein L30 [K02907]

Name of this pathway: Ribosome - Thermococcus guaymasensis
KEGG pathway tgy03010
Class: Genetic Information Processing > Translation
